Selenocysteinyl-tRNA(Sec) biosynthesis in Anaerospora hongkongensis

Class: Aminoacyl-tRNA biosynthesis. Proteins placed by automatic annotation (unreviewed entries).

Sub-pathway: L-seryl-tRNA(Sec) from L-serine and tRNA(Sec)
Step 1 of 1: serine--tRNA ligase (EC 6.1.1.11). Genes: serS (EV210_104134, A0A4R1Q1J8)
  tRNA(Ser) + L-serine + ATP = L-seryl-tRNA(Ser) + AMP + diphosphate + H(+) [RHEA:12292]
  tRNA(Sec) + L-serine + ATP = L-seryl-tRNA(Sec) + AMP + diphosphate + H(+) [RHEA:42580]

Sub-pathway: selenocysteinyl-tRNA(Sec) from L-seryl-tRNA(Sec) (bacterial route)
Step 1 of 1: L-seryl-tRNA(Sec) selenium transferase (EC 2.9.1.1). Genes: selA (EV210_10838, A0A4R1PZR6), selA (EV210_105232, A0A4V2Q8Q8)
  L-seryl-tRNA(Sec) + selenophosphate + H(+) = L-selenocysteinyl-tRNA(Sec) + phosphate [RHEA:22728]
